One subsystem of EMBL GEMs Halomonas subterranea CGMCC 1 6495, a genome-scale metabolic model of Halomonas subterranea CGMCC 1 6495: 77 reactions and 72 genes.
The model file names no subsystems; reactions are grouped by the subsystem or pathway that their identifiers have in BiGG, VMH, KEGG or MetaCyc, so a group may be only a fragment of its pathway.

- 5-Dehydro-D-gluconate + H+ + NADPH ⇌ D-Gluconate + NADP+ in the cytosol. 5-dehydro-D-gluconate reductase (EC 1.1.1.69), encoded by WP_092824209.1 or WP_092825844.1 or WP_092825988.1.
- ATP + D-Gluconate → 6-Phospho-D-gluconate + ADP + H+ in the cytosol. Gluconokinase (EC 2.7.1.12), encoded by WP_092829853.1.
- D-Ribulose 5-phosphate ⇌ D-Arabinose 5-phosphate in the cytosol. Arabinose-5-phosphate isomerase (EC 5.3.1.13), encoded by WP_092825346.1.
- N-acetylmuramate 6-phosphate + H2O → N-Acetyl-D-glucosamine 6-phosphate + D-Lactate in the cytosol. N-acetylmuramate 6-phosphate hydrolase (EC 4.2.1.126), no gene assigned.
- D-Glyceraldehyde + H+ + NADH ⇌ Glycerol + NAD+ in the cytosol. Alcohol dehydrogenase (glycerol) (EC 1.1.1.72), encoded by WP_092826092.1.
- ATP + Glycerol → ADP + Glycerol 3-phosphate + H+ in the cytosol. Glycerol kinase (EC 2.7.1.30), encoded by WP_092829555.1.
- Glycerol 3-phosphate + NADP+ ⇌ Dihydroxyacetone phosphate + H+ + NADPH in the cytosol. Glycerol-3-phosphate dehydrogenase (NADP) (EC 1.1.1.94), encoded by WP_092825381.1.
- H2O + NAD+ + Phenylacetaldehyde ⇌ 2 H+ + NADH + Phenylacetic acid in the cytosol. Aldehyde dehydrogenase (phenylacetaldehyde, NAD) (EC 1.2.1.5), encoded by WP_092825822.1.
- H2O + NADP+ + Propanal → 2 H+ + NADPH + Propionate (n-C3:0) in the cytosol. Aldehyde dehydrogenase (propanal, NADP), encoded by WP_092826263.1.
- ATP + CoA + Propionate (n-C3:0) → ADP + Phosphate + Propanoyl-CoA in the cytosol. Acetate-CoA ligase (ADP-forming) (EC 6.2.1.13), encoded by WP_092826357.1.
- H2O + Oxaloacetate + Propanoyl-CoA → 2-Methylcitrate + CoA + H+ in the cytosol. 2-methylcitrate synthase (EC 2.3.3.5), encoded by WP_066322096.1.
- 2-Methylcitrate → Cis-2-Methylaconitate + H2O in the cytosol. 2-methylcitrate dehydratase (EC 4.2.1.79), encoded by WP_092828242.1.
- Cis-2-Methylaconitate + H2O ⇌ Methylisocitrate in the cytosol. 2-methylisocitrate dehydratase (EC 4.2.1.99), encoded by WP_092824087.1 or WP_092824630.1 or WP_092828238.1 or WP_092828892.1.
- Methylisocitrate ⇌ Pyruvate + Succinate in the cytosol. Methylisocitrate lyase (EC 4.1.3.30), encoded by WP_092828236.1.
- 2-Dehydro-3-deoxy-D-galactonate 6-phosphate ⇌ Glyceraldehyde 3-phosphate + Pyruvate in the cytosol. 2-dehydro-3-deoxy-6-phosphogalactonate aldolase (EC 4.1.2.55), encoded by WP_092829252.1.
- Phosphate + Propanoyl-CoA → CoA + Propanoyl phosphate in the cytosol. Phosphate acetyltransferase (EC 2.3.1.8), encoded by WP_092826992.1.
- ADP + Propanoyl phosphate ⇌ ATP + Propionate (n-C3:0) in the cytosol. Propionate kinase (EC 2.7.2.15), encoded by WP_092826994.1.
- Butanal + H2O + NAD+ → Butyrate (n-C4:0) + 2 H+ + NADH in the cytosol. Aldehyde dehydrogenase (butanal, NAD), encoded by WP_092824266.1.
- Allantoate + 2 H+ + 2 H2O → CO2 + 2 Ammonium + (-)-Ureidoglycolate in the cytosol. Allantoate amidohydrolase (EC 3.5.3.9), no gene assigned.
- D-Altronate → 2-Dehydro-3-deoxy-D-gluconate + H2O in the cytosol. Altronate hydrolase (EC 4.2.1.7), encoded by WP_092825509.1.
- 2-Dehydro-3-deoxy-D-gluconate + ATP → 2-Dehydro-3-deoxy-D-gluconate 6-phosphate + ADP + H+ in the cytosol. 2-dehydro-3-deoxygluconokinase (EC 2.7.1.45), encoded by WP_092825499.1.
- D Arabinose ⇌ D-Ribulose in the cytosol. L-fucose isomerase (EC 5.3.1.3), encoded by WP_092829673.1.
- L-Arginine + H2O → L-Citrulline + Ammonium in the cytosol. Arginine deiminase (EC 3.5.3.6), no gene assigned.
- H2O + Cyclic diguanosine monophosphate → H+ + 5-Phosphoguanylyl(3->5)guanosine in the cytosol. 3,5-cyclic-nucleotide phosphodiesterase, encoded by WP_066316268.1 or WP_092824362.1 or WP_092824830.1 or WP_092826068.1 or WP_092827370.1 or WP_092829048.1 or WP_092829630.1.
- Diacetylchitobiose-6-phosphate + H2O → N-Acetyl-D-glucosamine + N-Acetyl-D-glucosamine 6-phosphate in the cytosol. Diacetylchitobiose-6-phosphate hydrolase, no gene assigned.
- 2,4-Dihydroxyhept-2-enedioate → Pyruvate + Succinic semialdehyde in the cytosol. 2,4-dihydroxyhept-2-ene-1,7-dioic acid aldolase (EC 4.1.2.52), encoded by WP_092824264.1.
- D-tartrate → H2O + Oxaloacetate in the cytosol. D(-)-tartrate dehydratase (EC 4.2.1.81), no gene assigned.
- H2O + Sucrose 6-phosphate → D-Fructose + D-Glucose 6-phosphate in the cytosol. Beta-fructofuranosidase (EC 3.2.1.26), encoded by WP_092829228.1.
- ATP + D-Fructose → ADP + D-Fructose 6-phosphate + H+ in the cytosol. Hexokinase (D-fructose:ATP) (EC 2.7.1.4), encoded by WP_092829244.1.
- D-Glucose 1-phosphate ⇌ D-Glucose 6-phosphate in the cytosol. Phosphoglucomutase (EC 5.4.2.5), encoded by WP_092825503.1.
- ATP + D-Fructose 1-phosphate → ADP + D-Fructose 1,6-bisphosphate + H+ in the cytosol. Fructose-1-phosphate kinase (EC 2.7.1.56), encoded by WP_092829305.1.
- Glycerol 2-phosphate + H2O → Glycerol + Phosphate in the cytosol. Glycerol-2-phosphate phosphatase (EC 3.1.3.19), encoded by WP_092828343.1.
- D-Galactarate → 5-Dehydro-4-deoxy-D-glucarate + H2O in the cytosol. Galactarate dehydratase (EC 4.2.1.42), encoded by WP_092824760.1 or WP_092825509.1.
- 5-Dehydro-4-deoxy-D-glucarate → 2-Hydroxy-3-oxopropanoate + Pyruvate in the cytosol. 5-dehydro-4-deoxyglucarate aldolase (EC 4.1.2.20), no gene assigned.
- Hydroxypyruvate ⇌ 2-Hydroxy-3-oxopropanoate in the cytosol. Hydroxypyruvate isomerase (EC 5.3.1.22), encoded by WP_092825830.1.
- 2-Hydroxy-3-oxopropanoate + H+ + NADH ⇌ (R)-Glycerate + NAD+ in the cytosol. Tartronate semialdehyde reductase (EC 1.1.1.60), encoded by WP_092825836.1 or WP_092827893.1.
- L-Galactonate + NAD+ → H+ + NADH + D-Tagaturonate in the cytosol. L-galactonate oxidoreductase (EC 1.1.1.), encoded by WP_092829798.1.
- D-Altronate + NAD+ ⇌ H+ + NADH + D-Tagaturonate in the cytosol. Tagaturonate reductase (EC 1.1.1.58), no gene assigned.
- D-Galactonate → 2-Dehydro-3-deoxy-D-galactonate + H2O in the cytosol. Galactonate dehydratase (EC 4.2.1.6), encoded by WP_092829248.1 or WP_092829252.1.
- 2-Dehydro-3-deoxy-D-galactonate + ATP → 2-Dehydro-3-deoxy-D-galactonate 6-phosphate + ADP + H+ in the cytosol. 2-dehydro-3-deoxygalactonokinase (EC 2.7.1.58), encoded by WP_092829250.1.
- D-Glucarate → 5-Dehydro-4-deoxy-D-glucarate + H2O in the cytosol. Glucarate dehydratase (EC 4.2.1.40), encoded by WP_092824758.1.
- D-Glucuronate 1-phosphate + H2O → D-Glucuronate + Phosphate in the periplasm. Glucuronate 1-phosphate phosphatase (periplasm), no gene assigned.
- H+ + Hydroxypyruvate + NADH → (R)-Glycerate + NAD+ in the cytosol. Hydroxypyruvate reductase (NADH) (EC 1.1.1.81), encoded by WP_092824620.1 or WP_092826227.1 or WP_092828413.1.
- H+ + Hydroxypyruvate + NADPH → (R)-Glycerate + NADP+ in the cytosol. Hydroxypyruvate reductase (NADPH) (EC 1.1.1.81), encoded by WP_092826227.1.
- Myo-Inositol + NADP+ ⇌ H+ + NADPH + 2-Inosose in the cytosol. Ketoinositol reductase, encoded by WP_092824519.1.
- H2O + Lactose → D-Galactose + D-Glucose in the periplasm. B-galactosidase (EC 3.2.1.23), no gene assigned.
- H2O + L-Lactaldehyde + NAD+ → 2 H+ + L-Lactate + NADH in the cytosol. Lactaldehyde dehydrogenase (EC 1.2.1.22), encoded by WP_092824266.1 or WP_092825822.1 or WP_092826092.1.
- H+ + L-Lactaldehyde + NADH ⇌ (S)-Propane-1,2-diol + NAD+ in the cytosol. Lacaldehyde reductase (S-propane-1,2-diol forming) (EC 1.1.1.77), no gene assigned.
- D-Malate + NAD+ → CO2 + NADH + Pyruvate in the cytosol. Malate decarboxylating oxidoreductase (decarboxylating) (EC 1.1.1.83), encoded by WP_092829030.1.
- D-Mannonate + NAD+ ⇌ D-Fructuronate + H+ + NADH in the cytosol. Mannonate oxidoreductase (EC 1.1.1.57), encoded by WP_092829883.1.
- H2O + Maltoheptaose → D-Glucose + Maltohexaose in the cytosol. Maltodextrin glucosidase (maltoheptaose) (EC 3.2.1.20), encoded by WP_092829391.1.
- H2O + Maltohexaose → D-Glucose + Maltopentaose in the cytosol. Maltodextrin glucosidase (maltohexaose) (EC 3.2.1.20), encoded by WP_092829391.1.
- H2O + Maltopentaose → D-Glucose + Maltotetraose in the cytosol. Maltodextrin glucosidase (maltopentaose) (EC 3.2.1.74), encoded by WP_092829391.1.
- H2O + Maltotetraose → D-Glucose + Maltotriose in the cytosol. Maltodextrin glucosidase (maltotetraose), encoded by WP_092829391.1.
- H2O + Maltotriose → D-Glucose + Maltose in the cytosol. Maltodextrin glucosidase (maltotriose) (EC 3.2.1.20), encoded by WP_092829391.1.
- Trehalose ⇌ Maltose in the cytosol. Maltose trehalose isomerase (EC 5.4.99.16), encoded by WP_092825735.1.
- D-Mannonate → 2-Dehydro-3-deoxy-D-gluconate + H2O in the cytosol. D-mannonate hydrolyase (EC 4.2.1.8), encoded by WP_092825507.1.
- 2-Phosphoglycolate + H2O → Glycolate + Phosphate in the cytosol. Phosphoglycolate phosphatase (EC 3.1.3.18), encoded by WP_092824816.1 or WP_092828061.1 or WP_092829877.1.
- Glycolate + Ubiquinone-8 → Glyoxylate + Ubiquinol-8 in the cytosol. Glycolate oxidase, encoded by (WP_092826334.1 and WP_092826336.1) or (WP_092826334.1 and WP_092826336.1 and WP_092826338.1).
- Glycolate + Menaquinone 8 → Glyoxylate + Menaquinol 8 in the cytosol. Glycolate oxidase, encoded by (WP_092826334.1 and WP_092826336.1) or (WP_092826334.1 and WP_092826336.1 and WP_092826338.1).
- 2-Demethylmenaquinone 8 + Glycolate → 2-Demethylmenaquinol 8 + Glyoxylate in the cytosol. Glycolate oxidase, encoded by (WP_092826334.1 and WP_092826336.1) or (WP_092826334.1 and WP_092826336.1 and WP_092826338.1).
- D-Mannose 1-phosphate ⇌ D-Mannose 6-phosphate in the cytosol. Phosphomannomutase (EC 5.4.2.8), encoded by WP_092827677.1.
- Alpha-D-Ribose 1-phosphate ⇌ Alpha-D-Ribose 5-phosphate in the cytosol. Phosphopentomutase (EC 5.4.2, 5.4.2.2, 5.4.2.7), encoded by WP_092826968.1.
- 2-Deoxy-D-ribose 1-phosphate ⇌ 2-Deoxy-D-ribose 5-phosphate in the cytosol. Phosphopentomutase 2 (deoxyribose) (EC 5.4.2.7), encoded by WP_092826968.1.
- 2-Deoxy-D-ribose 5-phosphate → Acetaldehyde + Glyceraldehyde 3-phosphate in the cytosol. Deoxyribose-phosphate aldolase (EC 4.1.2.4), encoded by WP_092826972.1.
- Acetaldehyde + H2O + NAD+ → Acetate + 2 H+ + NADH in the cytosol. Aldehyde dehydrogenase (acetaldehyde, NAD) (EC 1.2.1.5), encoded by WP_092824266.1 or WP_092825822.1 or WP_092825866.1 or WP_092826263.1.
- Acetaldehyde + H2O + NADP+ → Acetate + 2 H+ + NADPH in the cytosol. Aldehyde dehydrogenase (acetaldehyde, NADP) (EC 1.2.1.5), encoded by WP_092826263.1.
- ATP + D-Ribose → ADP + H+ + Alpha-D-Ribose 5-phosphate in the cytosol. Ribokinase (EC 2.7.1.15), no gene assigned.
- H2O + Sucrose → D-Fructose + D-Glucose in the cytosol. Sucrose hydrolyzing enzyme (EC 3.2.1.48), encoded by WP_092829228.1 or WP_092829391.1.
- 2-Oxoglutarate + O2 + Taurine → Aminoacetaldehyde + CO2 + H+ + Sulfite + Succinate in the cytosol. Taurine dioxygenase (EC 1.14.11.17), encoded by WP_092827801.1.
- H2O + Alpha,alpha'-Trehalose 6-phosphate → Phosphate + Trehalose in the cytosol. Trehalose-phosphatase (EC 3.1.3.12), encoded by WP_092826994.1.
- UDPglucose ⇌ UDPgalactose in the cytosol. UDPglucose 4-epimerase (EC 5.1.3.2), encoded by WP_092825828.1 or WP_092827291.1 or WP_092829224.1 or WP_092830898.1.
- 3-Methyl-2-oxobutanoate + CoA + Ferredoxin (oxidized form 4:2) ⇌ CO2 + H+ + Isobutyryl-CoA + Ferredoxin (reduced form 4:2) in the cytosol. 3-methyl-2-oxobutanoate dehydrogenase (ferredoxin), no gene assigned.
- D-Xylose ⇌ D-Xylulose in the cytosol. Xylose isomerase (EC 5.3.1.5), no gene assigned.
- ATP + D-Xylulose → ADP + H+ + D-Xylulose 5-phosphate in the cytosol. Xylulokinase (EC 2.7.1.17), encoded by WP_092829885.1.
- Formyl-CoA + Oxalate ⇌ Formate + Oxalyl-CoA in the cytosol. Formyl-CoA Transferase (EC 2.8.3.16), encoded by WP_092829632.1.
- H+ + Oxalyl-CoA → CO2 + Formyl-CoA in the cytosol. Oxalyl-CoA decarboxylase (EC 4.1.1.8), no gene assigned.

Subsystem: Alternate Carbon Metabolism